A KEGG organism pathway
Organism: Flagellatimonas centrodinii (Prokaryotes > Bacteria > other Gammaproteobacteria > Flagellatimonas)
Derived from the reference map by orthology, which does not show that the pathway is active here.

[Reaction sequence 1 (genes listed for only part of it)]
(1) L-Aspartate => 4-Phospho-L-aspartate. ATP + L-Aspartate <=> ADP + 4-Phospho-L-aspartate (R00480, EC 2.7.2.4). Catalysed by aspartate kinase: JN531_009925.
(2) 4-Phospho-L-aspartate => L-Aspartate 4-semialdehyde. L-Aspartate 4-semialdehyde + Orthophosphate + NADP+ <=> 4-Phospho-L-aspartate + NADPH + H+ (R02291, EC 1.2.1.11). Catalysed by aspartate-semialdehyde dehydrogenase: JN531_014895, asd (JN531_014900).
(3) L-Aspartate 4-semialdehyde => (2S,4S)-4-Hydroxy-2,3,4,5-tetrahydrodipicolinate. L-Aspartate 4-semialdehyde + Pyruvate <=> (2S,4S)-4-Hydroxy-2,3,4,5-tetrahydrodipicolinate + H2O (R10147, EC 4.3.3.7). Catalysed by 4-hydroxy-tetrahydrodipicolinate synthase: dapA (JN531_016410).
(4) (2S,4S)-4-Hydroxy-2,3,4,5-tetrahydrodipicolinate => 2,3,4,5-Tetrahydrodipicolinate. 2,3,4,5-Tetrahydrodipicolinate + NAD+ + H2O <=> (2S,4S)-4-Hydroxy-2,3,4,5-tetrahydrodipicolinate + NADH + H+ (R04198, EC 1.17.1.8). Catalysed by 4-hydroxy-tetrahydrodipicolinate reductase: dapB (JN531_011985). Alternatively: 2,3,4,5-Tetrahydrodipicolinate + NADP+ + H2O <=> (2S,4S)-4-Hydroxy-2,3,4,5-tetrahydrodipicolinate + NADPH + H+ (R04199, EC 1.17.1.8). Catalysed by 4-hydroxy-tetrahydrodipicolinate reductase: dapB.
(5) 2,3,4,5-Tetrahydrodipicolinate => N-Succinyl-2-L-amino-6-oxoheptanedioate. Succinyl-CoA + 2,3,4,5-Tetrahydrodipicolinate + H2O <=> CoA + N-Succinyl-2-L-amino-6-oxoheptanedioate (R04365, EC 2.3.1.117). Catalysed by 2,3,4,5-tetrahydropyridine-2,6-dicarboxylate N-succinyltransferase: dapD (JN531_013510).
(6) N-Succinyl-2-L-amino-6-oxoheptanedioate <=> N-Succinyl-LL-2,6-diaminoheptanedioate. Reaction R04475. No gene is listed for this step.
(7) N-Succinyl-LL-2,6-diaminoheptanedioate => LL-2,6-Diaminoheptanedioate. N-Succinyl-LL-2,6-diaminoheptanedioate + H2O <=> Succinate + LL-2,6-Diaminoheptanedioate (R02734, EC 3.5.1.18). Catalysed by succinyl-diaminopimelate desuccinylase: dapE (JN531_013505).
(8) LL-2,6-Diaminoheptanedioate <=> meso-2,6-Diaminoheptanedioate (R02735, EC 5.1.1.7). Catalysed by diaminopimelate epimerase: dapF (JN531_008670).
(9) meso-2,6-Diaminoheptanedioate => L-Lysine. meso-2,6-Diaminoheptanedioate <=> L-Lysine + CO2 (R00451, EC 4.1.1.20). Catalysed by diaminopimelate decarboxylase: lysA (JN531_008455).

[Further reactions]
* meso-2,6-Diaminoheptanedioate => UDP-N-acetylmuramoyl-L-alanyl-gamma-D-glutamyl-meso-2,6-diaminopimelate. ATP + UDP-N-acetylmuramoyl-L-alanyl-D-glutamate + meso-2,6-Diaminoheptanedioate <=> ADP + Orthophosphate + UDP-N-acetylmuramoyl-L-alanyl-gamma-D-glutamyl-meso-2,6-diaminopimelate (R02788, EC 6.3.2.13). Catalysed by UDP-N-acetylmuramoyl-L-alanyl-D-glutamate--2,6-diaminopimelate ligase: JN531_002200.
* UDP-N-acetylmuramoyl-L-alanyl-gamma-D-glutamyl-meso-2,6-diaminopimelate => UDP-N-acetylmuramoyl-L-alanyl-D-glutamyl-6-carboxy-L-lysyl-D-alanyl-D-alanine. ATP + UDP-N-acetylmuramoyl-L-alanyl-gamma-D-glutamyl-meso-2,6-diaminopimelate + D-Alanyl-D-alanine <=> ADP + Orthophosphate + UDP-N-acetylmuramoyl-L-alanyl-D-glutamyl-6-carboxy-L-lysyl-D-alanyl-D-alanine (R04617, EC 6.3.2.10). Catalysed by UDP-N-acetylmuramoyl-tripeptide--D-alanyl-D-alanine ligase: JN531_002195.
* L-Homoserine <=> L-Aspartate 4-semialdehyde. L-Homoserine + NAD+ <=> L-Aspartate 4-semialdehyde + NADH + H+ (R01773, EC 1.1.1.3). Catalysed by homoserine dehydrogenase: JN531_013690.
* L-Homoserine <=> L-Aspartate 4-semialdehyde. L-Homoserine + NADP+ <=> L-Aspartate 4-semialdehyde + NADPH + H+ (R01775, EC 1.1.1.3). Catalysed by homoserine dehydrogenase: JN531_013690.

The pathway described above: Lysine biosynthesis - Flagellatimonas centrodinii
KEGG pathway fce00300
Class: Metabolism > Amino acid metabolism
